menaquinol-7 biosynthesis

Organism: Lactococcus lactis 1064-C11
Source: Lactococcus_lactis_1064_C11_PGDB PathoLogic 1.0 (computationally predicted pathway/genome database)

Identifier: PWY-5839
Synonyms: vitamin K2 biosynthesis; menaquinone-7 biosynthesis
Pathway class: Menaquinol Biosynthesis
Part of: superpathway of menaquinol-7 biosynthesis
Linked pathways: 1,4-dihydroxy-2-naphthoate -> 2-carboxy-1,4-naphthoquinol biosynthesis; all-trans-heptaprenyl diphosphate -> heptaprenyl diphosphate biosynthesis
Evidence: computational

Reactions in order:
1. H+ + all-trans-heptaprenyl diphosphate + 1,4-dihydroxy-2-naphthoate => demethylmenaquinol-7 + diphosphate + CO2 (EC 2.5.1.74; RXN-9190)
   enzyme: 1,4-dihydroxy-2-naphthoate octaprenyltransferase, encoded by menA_2 (PPHIGDPK_00432), menA_3 (PPHIGDPK_01164), menA_1 (PPHIGDPK_00318)
2. S-adenosyl-L-methionine + demethylmenaquinol-7 => menaquinol-7 + S-adenosyl-L-homocysteine + H+ (EC 2.1.1.163; RXN-9191)
   enzyme: Demethylmenaquinone methyltransferase, encoded by menG (PPHIGDPK_00426)
   enzyme: Ubiquinone/menaquinone biosynthesis C-methyltransferase UbiE, encoded by ubiE (PPHIGDPK_02285)

Genes (5): menA_2, menA_3, menA_1, menG, ubiE
